Organism: Chitinibacter bivalviorum. Proteins placed by automatic annotation (unreviewed entries).

Sub-pathway: L-histidine from 5-phospho-alpha-D-ribose 1-diphosphate
Step 1 of 9: ATP phosphoribosyltransferase (EC 2.4.2.17). Genes: hisG (HQ393_11565, A0A7H9BK14)
  1-(5-phospho-beta-D-ribosyl)-ATP + diphosphate = 5-phospho-alpha-D-ribose 1-diphosphate + ATP [RHEA:18473]
Step 2 of 9: phosphoribosyl-ATP diphosphatase (EC 3.6.1.31). Genes: hisE (HQ393_11645, A0A7H9BN68)
  1-(5-phospho-beta-D-ribosyl)-ATP + H2O = 1-(5-phospho-beta-D-ribosyl)-5'-AMP + diphosphate + H(+) [RHEA:22828]
Step 3 of 9: phosphoribosyl-AMP cyclohydrolase (EC 3.5.4.19); phosphoribosyl-ATP diphosphatase (EC 3.6.1.31). Genes: hisI (HQ393_11640, A0A7H9BJS6)
  1-(5-phospho-beta-D-ribosyl)-5'-AMP + H2O = 1-(5-phospho-beta-D-ribosyl)-5-[(5-phospho-beta-D-ribosylamino)methylideneamino]imidazole-4-carboxamide [RHEA:20049]
  1-(5-phospho-beta-D-ribosyl)-ATP + H2O = 1-(5-phospho-beta-D-ribosyl)-5'-AMP + diphosphate + H(+) [RHEA:22828]
Step 4 of 9: 1-(5-phosphoribosyl)-5-[(5-phosphoribosylamino)methylideneamino]imidazole-4-carboxamide isomerase (EC 5.3.1.16). Genes: hisA (HQ393_11620, A0A7H9BK22)
  1-(5-phospho-beta-D-ribosyl)-5-[(5-phospho-beta-D-ribosylamino)methylideneamino]imidazole-4-carboxamide = 5-[(5-phospho-1-deoxy-D-ribulos-1-ylimino)methylamino]-1-(5-phospho-beta-D-ribosyl)imidazole-4-carboxamide [RHEA:15469]
Step 5 of 9: imidazole glycerol-phosphate synthase (EC 4.3.2.10). Genes: hisF (HQ393_11630, A0A7H9BLD8)
  5-[(5-phospho-1-deoxy-D-ribulos-1-ylimino)methylamino]-1-(5-phospho-beta-D-ribosyl)imidazole-4-carboxamide + L-glutamine = D-erythro-1-(imidazol-4-yl)glycerol 3-phosphate + 5-amino-1-(5-phospho-beta-D-ribosyl)imidazole-4-carboxamide + L-glutamate + H(+) [RHEA:24793]
Step 5 of 9: imidazole glycerol-phosphate synthase (EC 4.3.2.10); glutaminase (EC 3.5.1.2). Genes: hisH (HQ393_11615, A0A7H9BKN9)
  5-[(5-phospho-1-deoxy-D-ribulos-1-ylimino)methylamino]-1-(5-phospho-beta-D-ribosyl)imidazole-4-carboxamide + L-glutamine = D-erythro-1-(imidazol-4-yl)glycerol 3-phosphate + 5-amino-1-(5-phospho-beta-D-ribosyl)imidazole-4-carboxamide + L-glutamate + H(+) [RHEA:24793]
  L-glutamine + H2O = L-glutamate + NH4(+) [RHEA:15889]
Step 6 of 9: imidazoleglycerol-phosphate dehydratase (EC 4.2.1.19). Genes: hisB (HQ393_11610, A0A7H9BJH7)
  D-erythro-1-(imidazol-4-yl)glycerol 3-phosphate = 3-(imidazol-4-yl)-2-oxopropyl phosphate + H2O [RHEA:11040]
Step 7 of 9: histidinol-phosphate transaminase (EC 2.6.1.9). Genes: hisC (HQ393_07710, A0A7H9BHE3), hisC (HQ393_09570, A0A7H9BJJ2)
  L-histidinol phosphate + 2-oxoglutarate = 3-(imidazol-4-yl)-2-oxopropyl phosphate + L-glutamate [RHEA:23744]
Step 8 of 9: histidinol-phosphatase (EC 3.1.3.15). Genes: hisN (HQ393_02540, A0A7H9BF72)
  L-histidinol phosphate + H2O = L-histidinol + phosphate [RHEA:14465]
Step 9 of 9: histidinol dehydrogenase (EC 1.1.1.23). Genes: hisD (HQ393_11585, A0A7H9BMY3)
  L-histidinol + 2 NAD(+) + H2O = L-histidine + 2 NADH + 3 H(+) [RHEA:20641]

Not placed at a step:
Other members. Genes: hisZ (HQ393_06355, A0A7H9BGR4)

Pathway: L-histidine biosynthesis (amino-acid biosynthesis) in Chitinibacter bivalviorum.
